Organism: Vibrio maritimus. Proteins placed by automatic annotation (unreviewed entries).

Sub-pathway: 4-methyl-5-(2-phosphoethyl)-thiazole from 5-(2-hydroxyethyl)-4-methylthiazole
Step 1 of 1: hydroxyethylthiazole kinase (EC 2.7.1.50). Genes: thiM (JCM19235_5202, A0A090RQ14), thiM (JCM19240_4905, A0A090T7M3)
  5-(2-hydroxyethyl)-4-methylthiazole + ATP = 4-methyl-5-(2-phosphooxyethyl)-thiazole + ADP + H(+) [RHEA:24212]

Sub-pathway: thiamine phosphate from 4-amino-2-methyl-5-diphosphomethylpyrimidine and 4-methyl-5-(2-phosphoethyl)-thiazole
Step 1 of 1: thiamine phosphate synthase (EC 2.5.1.3). Genes: thiE (JCM19235_5201, A0A090SAR5)
  4-methyl-5-(2-phosphooxyethyl)-thiazole + 4-amino-2-methyl-5-(diphosphooxymethyl)pyrimidine + H(+) = thiamine phosphate + diphosphate [RHEA:22328]
  2-[(2R,5Z)-2-carboxy-4-methylthiazol-5(2H)-ylidene]ethyl phosphate + 4-amino-2-methyl-5-(diphosphooxymethyl)pyrimidine + 2 H(+) = thiamine phosphate + CO2 + diphosphate [RHEA:47844]
  2-(2-carboxy-4-methylthiazol-5-yl)ethyl phosphate + 4-amino-2-methyl-5-(diphosphooxymethyl)pyrimidine + 2 H(+) = thiamine phosphate + CO2 + diphosphate [RHEA:47848]
Step 1 of 1: thiamine phosphate synthase (EC 2.5.1.3). Genes: thiE (JCM19240_4904, A0A090TB70)
  4-methyl-5-(2-phosphooxyethyl)-thiazole + 4-amino-2-methyl-5-(diphosphooxymethyl)pyrimidine + H(+) = thiamine phosphate + diphosphate [RHEA:22328]
  2-(2-carboxy-4-methylthiazol-5-yl)ethyl phosphate + 4-amino-2-methyl-5-(diphosphooxymethyl)pyrimidine + 2 H(+) = thiamine phosphate + CO2 + diphosphate [RHEA:47848]
  2-[(2R,5Z)-2-carboxy-4-methylthiazol-5(2H)-ylidene]ethyl phosphate + 4-amino-2-methyl-5-(diphosphooxymethyl)pyrimidine + 2 H(+) = thiamine phosphate + CO2 + diphosphate [RHEA:47844]
Step 1 of 1: thiamine phosphate synthase (EC 2.5.1.3). Genes: JCM19240_32 (A0A090TDV3)
  2-[(2R,5Z)-2-carboxy-4-methylthiazol-5(2H)-ylidene]ethyl phosphate + 4-amino-2-methyl-5-(diphosphooxymethyl)pyrimidine + 2 H(+) = thiamine phosphate + CO2 + diphosphate [RHEA:47844]
  2-(2-carboxy-4-methylthiazol-5-yl)ethyl phosphate + 4-amino-2-methyl-5-(diphosphooxymethyl)pyrimidine + 2 H(+) = thiamine phosphate + CO2 + diphosphate [RHEA:47848]
  4-methyl-5-(2-phosphooxyethyl)-thiazole + 4-amino-2-methyl-5-(diphosphooxymethyl)pyrimidine + H(+) = thiamine phosphate + diphosphate [RHEA:22328]
Step 1 of 1: thiamine phosphate synthase (EC 2.5.1.3). Genes: thiE (JCM19235_4624, A0A090S9N6)
  2-(2-carboxy-4-methylthiazol-5-yl)ethyl phosphate + 4-amino-2-methyl-5-(diphosphooxymethyl)pyrimidine + 2 H(+) = thiamine phosphate + CO2 + diphosphate [RHEA:47848]
  2-[(2R,5Z)-2-carboxy-4-methylthiazol-5(2H)-ylidene]ethyl phosphate + 4-amino-2-methyl-5-(diphosphooxymethyl)pyrimidine + 2 H(+) = thiamine phosphate + CO2 + diphosphate [RHEA:47844]
  4-methyl-5-(2-phosphooxyethyl)-thiazole + 4-amino-2-methyl-5-(diphosphooxymethyl)pyrimidine + H(+) = thiamine phosphate + diphosphate [RHEA:22328]

Sub-pathway: thiamine diphosphate from thiamine phosphate
Step 1 of 1: thiamine-phosphate kinase (EC 2.7.4.16). Genes: thiL (JCM19235_3983, A0A090SSZ6)
  thiamine phosphate + ATP = thiamine diphosphate + ADP [RHEA:15913]

Not placed at a step:
Member: tRNA uracil 4-sulfurtransferase (EC 2.8.1.4). Genes: thiI (JCM19235_1158, A0A090SK42), thiI (JCM19240_6416, A0A090T2R3)
  [ThiI sulfur-carrier protein]-S-sulfanyl-L-cysteine + a uridine in tRNA + 2 reduced [2Fe-2S]-[ferredoxin] + ATP + H(+) = [ThiI sulfur-carrier protein]-L-cysteine + a 4-thiouridine in tRNA + 2 oxidized [2Fe-2S]-[ferredoxin] + AMP + diphosphate [RHEA:24176]
  [ThiS sulfur-carrier protein]-C-terminal Gly-Gly-AMP + S-sulfanyl-L-cysteinyl-[cysteine desulfurase] + AH2 = [ThiS sulfur-carrier protein]-C-terminal-Gly-aminoethanethioate + L-cysteinyl-[cysteine desulfurase] + A + AMP + 2 H(+) [RHEA:43340]
Member: thiazole synthase (EC 2.8.1.10). Genes: JCM19235_4621 (A0A090S746), JCM19235_4620 (A0A090SAI9), thiG (JCM19240_29, A0A090U5I1)
  [ThiS sulfur-carrier protein]-C-terminal-Gly-aminoethanethioate + 2-iminoacetate + 1-deoxy-D-xylulose 5-phosphate = [ThiS sulfur-carrier protein]-C-terminal Gly-Gly + 2-[(2R,5Z)-2-carboxy-4-methylthiazol-5(2H)-ylidene]ethyl phosphate + 2 H2O + H(+) [RHEA:26297]
Member: aminopyrimidine aminohydrolase (EC 3.5.99.2). Genes: JCM19240_1535 (A0A090TA08)
  4-amino-5-aminomethyl-2-methylpyrimidine + H2O = 4-amino-5-hydroxymethyl-2-methylpyrimidine + NH4(+) [RHEA:31799]
  thiamine + H2O = 5-(2-hydroxyethyl)-4-methylthiazole + 4-amino-5-hydroxymethyl-2-methylpyrimidine + H(+) [RHEA:17509]
Other members. Genes: JCM19235_1465 (A0A090S4A3), JCM19240_1541 (A0A090TBJ4)

Pathway: thiamine diphosphate biosynthesis (cofactor biosynthesis) in Vibrio maritimus.
